Tetrahydrofolylpolyglutamate biosynthesis in Naja naja

Class: Cofactor biosynthesis. Proteins placed by automatic annotation (unreviewed entries).

Member: tetrahydrofolate synthase (EC 6.3.2.17). Genes: FPGS (A0A8C6YGD8)
  (6S)-5,6,7,8-tetrahydrofolyl-(gamma-L-Glu)(n) + L-glutamate + ATP = (6S)-5,6,7,8-tetrahydrofolyl-(gamma-L-Glu)(n+1) + ADP + phosphate + H(+) [RHEA:10580]
